S-adenosyl-L-methionine biosynthesis in Peromyscus maniculatus bairdii

Class: Amino-acid biosynthesis. Proteins placed by automatic annotation (unreviewed entries).

Sub-pathway: S-adenosyl-L-methionine from L-methionine
Step 1 of 1: methionine adenosyltransferase (EC 2.5.1.6). Genes: Mat1a (A0A6I9ME88), Mat2a (A0A6J0CPA1)
  L-methionine + ATP + H2O = S-adenosyl-L-methionine + phosphate + diphosphate [RHEA:21080]

Not placed at a step:
Other members. Genes: Mat2b (A0A6I9L1L6)
